Clade-specific metabolism > Brassicaceae > glucosinolate biosynthesis > methylthioalkylmalate isomerase heterodimer
Triticum turgidum, MapMan bin assignment (PLAZA 5.0)

Identifier: 30.1.1.3
Parent bin: Clade-specific metabolism > Brassicaceae > glucosinolate biosynthesis
Child terms with annotated genes: Clade-specific metabolism > Brassicaceae > glucosinolate biosynthesis > methylthioalkylmalate isomerase heterodimer > large subunit (3)

Clade-specific metabolism > Brassicaceae > glucosinolate biosynthesis > methylthioalkylmalate isomerase heterodimer > large subunit (3):
TRITD2Bv1G060150, TRITD6Av1G020430, TRITD6Bv1G030870
